16S rRNA modification in Zunongwangia profunda SM-A87

Genome GCF_000023465.1 (Bacteroidota); 10 of 16 orthologous groups present.

- RsmA, 16S rRNA A1518 and A1519 N6-dimethyltransferase RsmA/KsgA/DIM1 (COG0030; EC 2.1.1.182): ZPR_RS02195 (WP_013069968.1, 279 aa)
- RsmB, 16S rRNA C967 or C1407 C5-methylase, RsmB/RsmF family (COG0144; EC 2.1.1.176): ZPR_RS09610 (WP_013071452.1, 411 aa)
- RsmD, 16S rRNA G966 N2-methylase RsmD (COG0742; EC 2.1.1.171): ZPR_RS10970 (WP_013071733.1, 183 aa)
- RsmE, 16S rRNA U1498 N3-methylase RsmE (COG1385; EC 2.1.1.193): ZPR_RS13065 (WP_013072173.1, 237 aa)
- RsmG, 16S rRNA G527 N7-methylase RsmG (COG0357; EC 2.1.1.170): ZPR_RS04520 (WP_013070440.1, 209 aa)
- RmsH, 16S rRNA C1402 N4-methylase RsmH (COG0275; EC 2.1.1.199): ZPR_RS18050 (WP_013073205.1, 298 aa)
- RsmI, 16S rRNA C1402 (ribose-2'-O) methylase RsmI (COG0313; EC 2.1.1.198): ZPR_RS17005 (WP_013072991.1, 241 aa), ZPR_RS21835 (WP_013073968.1, 223 aa)
- RimM, 16S rRNA maturation factor RimM (COG0806): ZPR_RS20990 (WP_041579302.1, 175 aa)
- RsuA, 16S rRNA U516 or 23S rRNA U2605 pseudouridylate synthase RsuA (COG1187; EC 5.4.99.19): ZPR_RS10855 (WP_013071710.1, 190 aa), ZPR_RS18120 (WP_013073220.1, 278 aa), ZPR_RS19890 (WP_041579220.1, 278 aa)
- YbeY, 16S rRNA maturation RNase YbeY (COG0319): ZPR_RS00140 (WP_013069545.1, 146 aa)
Not found in this genome: RsmC (COG2813), IMP4 (COG2136), Nop10 (COG2260), Tsr3 (COG2042), GAR1 (COG3277), RlmE (COG0293)
